Coenzyme metabolism > S-adenosyl methionine (SAM) cycle > S-adenosyl methionine synthetase
Eucalyptus grandis, MapMan bin assignment (PLAZA 5.0)

Identifier: 7.3.1
Parent bin: Coenzyme metabolism > S-adenosyl methionine (SAM) cycle

Genes assigned to this bin (6):
Eucgr.J00370, Eucgr.J00373, LOC104415288, LOC104421215, LOC104424635, LOC104434517
